Pathway: Cationic antimicrobial peptide (CAMP) resistance - Borrelia garinii subsp. bavariensis
KEGG pathway bga01503
Organism: Borrelia garinii subsp. bavariensis (Prokaryotes > Bacteria > Spirochaetota > Borreliella)
Projected from a reference pathway through KEGG orthologs, so not all of it need apply to this organism.
Class: Human Diseases > Drug resistance: antimicrobial

Interactions and regulation (reference wiring, genes placed by orthology):
Key: -> activation, -| inhibition, => induced expression, =| repressed expression, --- binding, -+- dissociation, ..> indirect effect, -/- lost interaction, ... state change.
mtrC --- BG0143 [tolC]

Genes:
BG0689: hypothetical protein [K01448; EC 3.5.1.28]
BG0644: N-acetylmuramoyl-L-alanine amidase, putative [K01448; EC 3.5.1.28]
mtrC (BG0142): membrane fusion protein [K03585]
BG0143: hypothetical protein [K12340]
